Pathway: Sulfur metabolism - Brachybacterium saurashtrense
KEGG pathway bsau00920
Organism: Brachybacterium saurashtrense (Prokaryotes > Bacteria > Actinomycetota > Brachybacterium)
Genes are placed on KEGG's reference pathway by orthology. The organism may not use every step.
Class: Metabolism > Energy metabolism

Cysteine biosynthesis, serine => cysteine (module M00021, complete in this genome)
1. L-Serine => O-Acetyl-L-serine. L-Serine + Acetyl-CoA <=> O-Acetyl-L-serine + CoA (R00586, EC 2.3.1.30). Catalysed by serine O-acetyltransferase: cysE (DWV08_03430).
2. O-Acetyl-L-serine + Hydrogen sulfide => L-Cysteine. O-Acetyl-L-serine + Hydrogen sulfide <=> L-Cysteine + Acetate (R00897, EC 2.5.1.47). Catalysed by cysteine synthase: DWV08_12860, cysK (DWV08_03425).

Further reactions
Thiosulfate => Sulfite. Thiosulfate + Cyanide ion <=> Sulfite + Thiocyanate (R01931, EC 2.8.1.1). Catalysed by thiosulfate/3-mercaptopyruvate sulfurtransferase: DWV08_15825, DWV08_00580.
L-Homoserine => O-Succinyl-L-homoserine. Succinyl-CoA + L-Homoserine <=> CoA + O-Succinyl-L-homoserine (R01777, EC 2.3.1.46). Catalysed by homoserine O-acetyltransferase/O-succinyltransferase: DWV08_04655.
Alkanesulfonate => Sulfite. Alkanesulfonate + Reduced FMN + Oxygen <=> Aldehyde + FMN + Sulfite + H2O (R07210, EC 1.14.14.5). Catalysed by FMN reductase: DWV08_12125.
Dimethyl sulfone => Methanesulfonic acid. Dimethyl sulfone + 2 Reduced FMN + 2 Oxygen <=> Methanesulfonic acid + Formaldehyde + 2 FMN + 2 H2O (R10203, EC 1.14.14.35). Catalysed by dimethylsulfone monooxygenase: sfnG (DWV08_11095).
Methanesulfonic acid => Sulfite. Methanesulfonic acid + Reduced FMN + Oxygen <=> FMN + Sulfite + H2O + Formaldehyde (R10206, EC 1.14.14.34, 1.14.14.5). Catalysed by FMN reductase: DWV08_12125.

Other genes on the map
DWV08_11690: glycine/betaine ABC transporter substrate-binding protein [K15551]
DWV08_11695: ABC transporter permease [K15552]
DWV08_11685: ABC transporter ATP-binding protein [K10831; EC 7.6.2.7]
DWV08_11110: aliphatic sulfonate ABC transporter substrate-binding protein [K15553]
DWV08_11105: ABC transporter permease [K15554]
DWV08_11115: ABC transporter ATP-binding protein [K15555; EC 7.6.2.14]

Modules complete in this genome
Cysteine biosynthesis, serine => cysteine (M00021)
